Organism: Sphingomonas endophytica. Proteins placed by automatic annotation (unreviewed entries).

Sub-pathway: AMP from ADP
Step 1 of 1: adenylate kinase (EC 2.7.4.3). Genes: adk (NS334_04950, A0A147I717)
  AMP + ATP = 2 ADP [RHEA:12973]

Sub-pathway: AMP from adenine
Step 1 of 1: adenine phosphoribosyltransferase (EC 2.4.2.7). Genes: apt (NS334_02080, A0A147I908)
  AMP + diphosphate = 5-phospho-alpha-D-ribose 1-diphosphate + adenine [RHEA:16609]

Pathway: AMP biosynthesis via salvage pathway (purine metabolism) in Sphingomonas endophytica.
